UDP-N-acetyl-alpha-D-glucosamine biosynthesis in Caballeronia calidae

Class: Nucleotide-sugar biosynthesis. Proteins placed by automatic annotation (unreviewed entries).

Sub-pathway: UDP-N-acetyl-alpha-D-glucosamine from N-acetyl-alpha-D-glucosamine 1-phosphate
Step 1 of 1: UDP-N-acetylglucosamine diphosphorylase (EC 2.7.7.23); glucosamine-1-phosphate N-acetyltransferase (EC 2.3.1.157). Genes: glmU (AWB78_08063, A0A158EJ49)
  N-acetyl-alpha-D-glucosamine 1-phosphate + UTP + H(+) = UDP-N-acetyl-alpha-D-glucosamine + diphosphate [RHEA:13509]
  alpha-D-glucosamine 1-phosphate + acetyl-CoA = N-acetyl-alpha-D-glucosamine 1-phosphate + CoA + H(+) [RHEA:13725]
